Organism: Saccharum spontaneum
Source: MapMan bin assignment (PLAZA 5.0)

Genes assigned to this bin (10):
Sspon.05G0020960-1A, Sspon.02G0046460-2D, Sspon.01G0008910-2D, Sspon.07G0005500-1T, Sspon.01G0008910-1A, Sspon.02G0046460-1C, Sspon.05G0020970-1A, Sspon.07G0005500-1A, Sspon.05G0020970-2B, Sspon.05G0020960-2B

MapMan bin: Phytohormone action > gibberellin > modification and degradation > gibberellin modification enzyme (ELA)
Identifier: 11.6.3.1
Parent bin: Phytohormone action > gibberellin > modification and degradation
